A KEGG organism pathway
Organism: Weissella coleopterorum (Prokaryotes > Bacteria > Bacilli > Weissella)
Derived from the reference map by orthology, which does not show that the pathway is active here.

## Reactions
L-Asparagine => L-Aspartate. L-Asparagine + H2O <=> L-Aspartate + Ammonia (R00485, EC 3.5.1.1). Catalysed by L-asparaginase: G7084_00555.
Glycine <=> L-Serine. 5,10-Methylenetetrahydrofolate + Glycine + H2O <=> Tetrahydrofolate + L-Serine (R00945, EC 2.1.2.1). Catalysed by glycine hydroxymethyltransferase: G7084_01965.

Name of this pathway: Cyanoamino acid metabolism - Weissella coleopterorum
KEGG pathway wco00460
Class: Metabolism > Metabolism of other amino acids
